Organism: Strongylocentrotus purpuratus. Proteins placed by automatic annotation (unreviewed entries).

Sub-pathway: AMP from adenine
Step 1 of 1: adenine phosphoribosyltransferase (EC 2.4.2.7). Genes: LOC583890 (A0A7M7TGQ5)
  AMP + diphosphate = 5-phospho-alpha-D-ribose 1-diphosphate + adenine [RHEA:16609]

Sub-pathway: AMP from adenosine
Step 1 of 1: adenosine kinase (EC 2.7.1.20). Genes: LOC580959 (A0A7M7NF27), LOC764505 (A0A7M7SVX8)
  adenosine + ATP = AMP + ADP + H(+) [RHEA:20824]

Pathway: AMP biosynthesis via salvage pathway (purine metabolism) in Strongylocentrotus purpuratus.
